MapMan bin: Cellular respiration > glycolysis > methylglyoxal degradation > hydroxy-acyl-glutathione hydrolase (GLX2)
Species: Petunia axillaris
Database: MapMan bin assignment (PLAZA 5.0)
Identifier: 2.1.2.2
Parent bin: Cellular respiration > glycolysis > methylglyoxal degradation

Genes assigned to this bin (2):
- Peaxi162Scf00304g00832
- Peaxi162Scf00180g00311
